EMBL GEMs Melaminivora alkalimesophila CY1: Histidine metabolism
Organism: Melaminivora alkalimesophila CY1
12 reactions and 11 genes.
The model file names no subsystems; reactions are grouped by the subsystem or pathway that their identifiers have in BiGG, VMH, KEGG or MetaCyc, so a group may be only a fragment of its pathway.

1. Allantoate amidinohydrolase  reversible (ALLTAHr), EC 3.5.3.4
   Allantoate + H2O <-> (-)-Ureidoglycolate + Urea  (cytosol)

2. N-Formyl-L-glutamate amidohydrolase (NFORGLUAH), EC 3.5.1.68
   H2O + N-Formyl-L-glutamate -> Formate + L-Glutamate + 2 H+  (cytosol)
   Genes: WP_019373453.1

3. Histidinol-phosphate transaminase (HSTPT), EC 2.6.1.9
   L-Glutamate + 3-(Imidazol-4-yl)-2-oxopropyl phosphate -> 2-Oxoglutarate + L-Histidinol phosphate  (cytosol)
   Genes: WP_019374050.1

4. Histidinol-phosphatase (HISTP), EC 3.1.3.15
   H2O + L-Histidinol phosphate -> L-Histidinol + Phosphate  (cytosol)

5. Histidinol dehydrogenase (HISTD), EC 1.1.1.23
   H2O + L-Histidinol + 2 NAD+ -> 3 H+ + L-Histidine + 2 NADH  (cytosol)
   Genes: WP_019374049.1

6. Phosphoribosylpyrophosphate synthetase (PRPPS), EC 2.7.6.1
   ATP + Alpha-D-Ribose 5-phosphate <-> AMP + H+ + 5-Phospho-alpha-D-ribose 1-diphosphate  (cytosol)
   Genes: WP_019375181.1

7. ATP phosphoribosyltransferase (ATPPRT), EC 2.4.2.17
   ATP + 5-Phospho-alpha-D-ribose 1-diphosphate -> Diphosphate + 1-(5-Phosphoribosyl)-ATP  (cytosol)
   Genes: WP_019374048.1

8. Phosphoribosyl-ATP pyrophosphatase (PRATPP), EC 3.6.1.31
   H2O + 1-(5-Phosphoribosyl)-ATP -> H+ + Diphosphate + 1-(5-Phosphoribosyl)-AMP  (cytosol)
   Genes: WP_011804226.1

9. Phosphoribosyl-AMP cyclohydrolase (PRAMPC), EC 3.5.4.19
   H2O + 1-(5-Phosphoribosyl)-AMP -> 1-(5-Phosphoribosyl)-5-[(5-phosphoribosylamino)methylideneamino]imidazole-4-carboxamide  (cytosol)
   Genes: WP_040436399.1

10. 1-(5-phosphoribosyl)-5-[(5-phosphoribosylamino)methylideneamino)imidazole-4-carboxamide isomerase (PRMICI), EC 5.3.1.16
   1-(5-Phosphoribosyl)-5-[(5-phosphoribosylamino)methylideneamino]imidazole-4-carboxamide <-> 5-[(5-phospho-1-deoxyribulos-1-ylamino)methylideneamino]-1-(5-phosphoribosyl)imidazole-4-carboxamide  (cytosol)
   Genes: WP_019374053.1

11. Imidazole-glycerol-3-phosphate synthase (IG3PS), EC 4.1.3.-
   L-Glutamine + 5-[(5-phospho-1-deoxyribulos-1-ylamino)methylideneamino]-1-(5-phosphoribosyl)imidazole-4-carboxamide -> 5-Amino-1-(5-Phospho-D-ribosyl)imidazole-4-carboxamide + D-erythro-1-(Imidazol-4-yl)glycerol 3-phosphate + L-Glutamate + H+  (cytosol)
   Genes: WP_019374060.1 or (WP_019374052.1 and WP_019374060.1)

12. Imidazoleglycerol-phosphate dehydratase (IGPDH), EC 4.2.1.19
   D-erythro-1-(Imidazol-4-yl)glycerol 3-phosphate -> H2O + 3-(Imidazol-4-yl)-2-oxopropyl phosphate  (cytosol)
   Genes: WP_019374051.1

Genes: WP_019374048.1, WP_019374049.1, WP_019374050.1, WP_019374060.1, WP_019374052.1, WP_019374051.1, WP_019373453.1, WP_040436399.1, WP_011804226.1, WP_019374053.1, WP_019375181.1